One subsystem of Gut microbiome atlas model msp_1373, a genome-scale metabolic model of unclassified Clostridiales 2 (metagenomic species pangenome msp_1373): 14 reactions.
The model file names no subsystems; reactions are grouped by the subsystem or pathway that their identifiers have in BiGG, VMH, KEGG or MetaCyc, so a group may be only a fragment of its pathway.

- 2-Phospho-D-glycerate <=> H2O + Phosphoenolpyruvate in the cytosol. 2-Phospho-D-glycerate hydro-lyase (EC 4.2.1.11), no gene assigned.
- ADP + Phosphoenolpyruvate => ATP + Pyruvate in the cytosol. ATP:pyruvate O2-phosphotransferase (EC 2.7.1.40), no gene assigned.
- NADH + Pyruvate + H+ => NAD + L-Lactate in the cytosol. (S)-Lactate:NAD+ oxidoreductase (EC 1.1.1.27), no gene assigned.
- CoA + Pyruvate + 2 Oxidizedferredoxin => CO2 + Acetyl-CoA + 2 H+ + 2 Reducedferredoxin in the cytosol. pyruvate:ferredoxin 2-oxidoreductase (CoA-acetylating) (EC 1.2.7.1), no gene assigned.
- Acetyl-CoA + Dihydrolipoamide <=> CoA + S-Acetyldihydrolipoamide in the cytosol. acetyl-CoA:enzyme N6-(dihydrolipoyl)lysine S-acetyltransferase (EC 2.3.1.12), no gene assigned.
- NAD + Ethanol <=> NADH + H+ + Acetaldehyde in the cytosol. Ethanol:NAD+ oxidoreductase (EC 1.1.1.1, 1.1.1.71), no gene assigned.
- Glucose-1-phosphate <=> D-glucose-6-phosphate in the cytosol. alpha-D-Glucose 1-phosphate 1,6-phosphomutase (EC 5.4.2.2, 5.4.2.5), no gene assigned.
- D-glucose-6-phosphate <=> beta-D-Glucose 6-phosphate in the cytosol. alpha-D-Glucose 6-phosphate ketol-isomerase (EC 5.1.3.15, 5.3.1.9), no gene assigned.
- beta-D-Glucose 6-phosphate <=> D-fructose-6-phosphate in the cytosol. beta-D-Glucose 6-phosphate ketol-isomerase (EC 5.3.1.9), no gene assigned.
- Glyceraldehyde3-phosphate <=> Glycerone-phosphate in the cytosol. D-Glyceraldehyde-3-phosphate ketol-isomerase (EC 5.3.1.1), no gene assigned.
- NAD + Phosphate + Glyceraldehyde3-phosphate <=> NADH + 1,3-Bisphospho-D-glycerate in the cytosol. D-Glyceraldehyde-3-phosphate:NAD+ oxidoreductase(phosphorylating) (EC 1.2.1.12, 1.2.1.13, 1.2.1.59), no gene assigned.
- ADP + 1,3-Bisphospho-D-glycerate => ATP + H+ + 3-Phosphoglycerate in the cytosol. ATP:3-phospho-D-glycerate 1-phosphotransferase (EC 2.7.2.3), no gene assigned.
- 2-Phospho-D-glycerate <=> 3-Phosphoglycerate in the cytosol. 2-Phospho-D-glycerate 2,3-phosphomutase (EC 5.4.2.1, 5.4.2.4), no gene assigned.
- ATP + beta-D-Glucose => ADP + beta-D-Glucose 6-phosphate in the cytosol. ATP:D-glucose 6-phosphotransferase (EC 2.7.1.1, 2.7.1.2), no gene assigned.

Subsystem: Glycolysis / Gluconeogenesis